# Phosphotransferase system (PTS) - Bacillus tequilensis
KEGG pathway bteq02060
Organism: Bacillus tequilensis (Prokaryotes > Bacteria > Bacilli > Bacillus)
Genes are placed on KEGG's reference pathway by orthology. The organism may not use every step.
Only part of this genome's gene assignments is listed here.
Class: Environmental Information Processing > Membrane transport

[Interactions and regulation (reference wiring, genes placed by orthology)]
D-Glucose is linked to G4P54_11655 [crr] (relation type not given).
G4P54_11655 [crr] is linked to D-Glucose 6-phosphate (relation type not given).
pfkB is linked to beta-D-Fructose 1,6-bisphosphate (relation type not given).
N-Acetyl-D-glucosamine is linked to G4P54_04035 [nagE] (relation type not given).
G4P54_04035 [nagE] is linked to N-Acetyl-D-glucosamine 6-phosphate (relation type not given).
Maltose/D-Glucose is linked to G4P54_11655 [crr] (relation type not given).
G4P54_11655 [crr] is linked to Maltose 6'-phosphate/D-Glucose 6-phosphate (relation type not given).
D-Glucose/D-Glucoside is linked to ptsG (relation type not given).
ptsG is linked to D-Glucose 6-phosphate (relation type not given).
D-Fructose is linked to the complex of levG + levF + levE + G4P54_13790 [levD] (relation type not given).
The complex of levG + levF + levE + G4P54_13790 [levD] is linked to D-Fructose 1-phosphate (relation type not given).
Sucrose is linked to scrA/G4P54_01070 [scrA]/G4P54_19760 [scrA] (relation type not given).
scrA/G4P54_01070 [scrA]/G4P54_19760 [scrA] is linked to Sucrose 6-phosphate (relation type not given).
Arbutin/Salicin is linked to bglP (relation type not given).
bglP is linked to Arbutin 6-phosphate/Salicin 6-phosphate (relation type not given).
Arbutin/Salicin/Cellobiose is linked to G4P54_11655 [crr] (relation type not given).
G4P54_11655 [crr] is linked to Arbutin 6-phosphate/Salicin 6-phosphate/6-Phospho-beta-D-glucosyl-(1,4)-D-glucose (relation type not given).
alpha,alpha-Trehalose is linked to the complex of treP + G4P54_11655 [crr] (relation type not given).
The complex of treP + G4P54_11655 [crr] is linked to alpha,alpha'-Trehalose 6-phosphate (relation type not given).
N-Acetylmuramate is linked to G4P54_11655 [crr] (relation type not given).
G4P54_11655 [crr] is linked to N-Acetylmuramic acid 6-phosphate (relation type not given).
Mannitol is linked to G4P54_02185 [cmtB]/G4P54_02180 [mtlA] (relation type not given).
G4P54_02185 [cmtB]/G4P54_02180 [mtlA] is linked to D-Mannitol 1-phosphate (relation type not given).
Cellobiose/Chitobiose is linked to the complex of celB + G4P54_03175 [celA]/G4P54_19860 [celA] + G4P54_03180 [celC]/G4P54_19850 [celC] (relation type not given).
The complex of celB + G4P54_03175 [celA]/G4P54_19860 [celA] + G4P54_03180 [celC]/G4P54_19850 [celC] is linked to N,N'-Diacetylchitobiose 6'-phosphate/6-Phospho-beta-D-glucosyl-(1,4)-D-glucose (relation type not given).

[Genes]
pfkB (G4P54_07530): 1-phosphofructokinase [K00882; EC 2.7.1.56]
malP (G4P54_04315): PTS maltose transporter subunit IIBC [K02750; EC 2.7.1.208, 2.7.1.-]
bglP (G4P54_20180): beta-glucoside PTS system EIICBA component [K02757; EC 2.7.1.-]
G4P54_03180: PTS lactose/cellobiose transporter subunit IIA [K02759; EC 2.7.1.196, 2.7.1.205]
G4P54_19850: PTS lactose/cellobiose transporter subunit IIA [K02759; EC 2.7.1.196, 2.7.1.205]
G4P54_03175: PTS sugar transporter subunit IIB [K02760; EC 2.7.1.196, 2.7.1.205]
G4P54_19860: PTS sugar transporter subunit IIB [K02760; EC 2.7.1.196, 2.7.1.205]
celB (G4P54_03185): PTS cellobiose transporter subunit IIC [K02761]
celB (G4P54_19750): PTS cellobiose transporter subunit IIC [K02761]
celB (G4P54_19855): PTS cellobiose transporter subunit IIC [K02761]
G4P54_07535: PTS transporter subunit EIIA [K02770; EC 2.7.1.202]
levG (G4P54_13775): fructose PTS system EIID component [K02771]
G4P54_11655: PTS glucose transporter subunit IIA [K02777; EC 2.7.1.-]
G4P54_02185: PTS sugar transporter subunit IIA [K02798; EC 2.7.1.197]
G4P54_02180: PTS mannitol transporter subunit IICB [K02800; EC 2.7.1.197]
G4P54_04035: PTS transporter subunit EIIC [K02804; EC 2.7.1.193]
G4P54_01070: PTS transporter subunit EIIC [K02810; EC 2.7.1.211]
scrA (G4P54_19575): PTS system sucrose transporter subunit IIBC [K02810; EC 2.7.1.211]
G4P54_19760: PTS sucrose transporter subunit IIBC [K02810; EC 2.7.1.211]
treP (G4P54_04075): PTS system trehalose-specific EIIBC component [K02819; EC 2.7.1.201]
ptsP (G4P54_07295): phosphoenolpyruvate--protein phosphotransferase [K08483; EC 2.7.3.9]
G4P54_13790: PTS sugar transporter subunit IIA [K11194; EC 2.7.1.202]
levE (G4P54_13785): PTS fructose transporter subunit IIB [K11195; EC 2.7.1.202]
levF (G4P54_13780): fructose PTS system EIIC component [K11196]
ptsG (G4P54_07285): PTS glucose transporter subunit IIABC [K20118; EC 2.7.1.199]
